Organism: Grimontia indica. Proteins placed by automatic annotation (unreviewed entries).

Member: thymidylate synthase (EC 2.1.1.45). Genes: thyA (D515_02798, R1GQV3)
  dUMP + (6R)-5,10-methylene-5,6,7,8-tetrahydrofolate = 7,8-dihydrofolate + dTMP [RHEA:12104]

Pathway: dTTP biosynthesis (pyrimidine metabolism) in Grimontia indica.
